Upstream protein: A0A0G2JTH3
Organism: Rattus norvegicus (translated from human by orthology)
Modification: phosphorylation
Evidence: text mining, prediction, high-throughput screens or automatic expansion of pathway diagrams; not curated as such by hand; the effect may be indirect

Proteins and sites reported downstream:
Bcl2l1: Ser62 [REACH; PMID 29242808]
Chek1: Ser345 [REACH; PMID 31928997]
Tp53: Ser15 [REACH; PMID 25942376]